N-acetylneuraminate metabolism in Lachnotalea glycerini

Class: Amino-sugar metabolism. Proteins placed by automatic annotation (unreviewed entries).

Member: N-acylneuraminate cytidylyltransferase (EC 2.7.7.43). Genes: CG710_020865 (A0A371J392)
  an N-acylneuraminate + CTP = a CMP-N-acyl-beta-neuraminate + diphosphate [RHEA:11344]
